EMBL GEMs Thermovenabulum gondwanense R270: Membrane bioenergetics
Organism: Thermovenabulum gondwanense R270
3 reactions and 2 genes.
The model file names no subsystems; reactions are grouped by the subsystem or pathway that their identifiers have in BiGG, VMH, KEGG or MetaCyc, so a group may be only a fragment of its pathway.

reaction | equation | compartment | EC | gene rule | PMID
FMN reductase  NADPH dependent | FMN + H+ + NADPH → NADP+ + Flavin mononucleotide reduced | cytosol | - | WP_068747415.1 | -
NADH dehydrogenase  Menaquinone 7  no proton | H+ + NADH + Menaquinone 7 → NAD+ + Menaquinol 7 | cytosol | - | WP_068748286.1 | -
Nitrate reductase | 2 H+ [cytosol] + Nitrate [cytosol] + Menaquinol 7 [cytosol] → H2O [cytosol] + Nitrite [cytosol] + 2 H+ [extracellular space] + Menaquinone 7 [cytosol] | several | - | - | -

Genes: WP_068747415.1, WP_068748286.1